A KEGG organism pathway
Organism: Chelativorans sp. AA-79 (Prokaryotes > Bacteria > Alphaproteobacteria > Chelativorans)
The steps and any description are KEGG's general ones. This genome's genes are matched to them by orthology.

Reactions
* Acetyl phosphate <=> Acetate. ATP + Acetate <=> ADP + Acetyl phosphate (R00315, EC 2.7.2.1). Catalysed by acetate kinase: PVE73_07830.
* L-Glutamate => 2-Oxoglutarate. L-Glutamate + NAD+ + H2O <=> 2-Oxoglutarate + Ammonia + NADH + H+ (R00243, EC 1.4.1.2). Catalysed by glutamate dehydrogenase: PVE73_01700.
* Taurine => 5-L-Glutamyl-taurine. (5-L-Glutamyl)-peptide + Taurine <=> Peptide + 5-L-Glutamyl-taurine (R01687, EC 2.3.2.2). Catalysed by gamma-glutamyltranspeptidase / glutathione hydrolase: ggt (PVE73_15610), PVE73_20215, PVE73_22975, ggt (PVE73_23775), PVE73_24405, ggt (PVE73_01430).
* L-Alanine <=> Pyruvate. L-Alanine + NAD+ + H2O <=> Pyruvate + Ammonia + NADH + H+ (R00396, EC 1.4.1.1). Catalysed by alanine dehydrogenase: ald (PVE73_14875).

Name of this pathway: Taurine and hypotaurine metabolism - Chelativorans sp. AA-79
KEGG pathway chea00430
Class: Metabolism > Metabolism of other amino acids
